AGORA2 Clostridium ihumii AP5: Aminosugar metabolism
Organism: Clostridium ihumii AP5
10 reactions and 12 genes.

- N-acetyl-D-glucosamine 6-phosphate(2-) + H2O → Acetate + D-Glucosamine 6-phosphate in the cytosol. N-Acetylglucosamine-6-Phosphate Deacetylase (EC 3.5.1.25), encoded by BN346_RS08170.
- D-Glucosamine 6-phosphate + H2O → D-Fructose 6-phosphate + Ammonium in the cytosol. Glucosamine-6-Phosphate Deaminase (EC 3.5.99.6), encoded by BN346_RS05135.
- D-Fructose 6-phosphate + L-glutamine → D-Glucosamine 6-phosphate + L-glutamate in the cytosol. Glutamine-Fructose-6-Phosphate Transaminase (EC 2.6.1.16), encoded by BN346_RS07740.
- N,N-diacetylchitobiose + H2O ⇌ 2 N-acetyl-D-glucosamine in the cytosol. Hexosaminidase (EC 3.2.1.52), encoded by BN346_RS15705.
- N-Acetyl-D-glucosamine 1-phosphate + H+ + UTP → Diphosphate + UDP-N-acetyl-alpha-D-glucosamine(2-) in the cytosol. UDP-N-Acetylglucosamine Diphosphorylase (EC 2.7.7.23), encoded by ((BN346_RS19965 or BN346_RS02555) and BN346_RS19965) or BN346_RS12375.
- UDP-N-acetyl-alpha-D-glucosamine(2-) ⇌ UDP-N-acetyl-D-mannosamine in the cytosol. UDP-N-acetylglucosamine 2-epimerase (EC 5.1.3.14), encoded by BN346_RS14920.
- UDP-N-acetyl-D-mannosamine + Undecaprenyl diphospho N-acetyl-glucosamine ⇌ N-Acetyl-beta-D-mannosaminyl-1,4-N-acetyl-D- glucosaminyldiphosphoundecaprenol + H+ + UDP in the cytosol. beta-1,4-N-acetylmannosaminyltransferase (EC 2.4.1.187), encoded by BN346_RS17190.
- H2O + UDP-N-acetyl-alpha-D-glucosamine(2-) ⇌ N-acetyl-D-mannosamine + H+ + UDP in the cytosol. UDP-N-acetyl-D-glucosamine 2-epimerase (Hydrolysis) (EC 3.2.1.183, 5.1.3.14, 5.1.3.7), encoded by BN346_RS14920.
- UDP-N-acetyl-alpha-D-glucosamine(2-) ⇌ UDP-N-acetyl-D-galactosamine(2-) in the cytosol. UDP-N-Acetylglucosamine 4-Epimerase (EC 5.1.3.7), encoded by BN346_RS10595.
- Phosphoenolpyruvate + UDP-N-acetyl-alpha-D-glucosamine(2-) ⇌ phosphate + UDP-N-acetyl-3-O-(1-carboxyvinyl)-D-glucosamine in the cytosol. UDP-N-acetylglucosamine 1-carboxyvinyltransferase (EC 2.5.1.7), encoded by BN346_RS03775 or BN346_RS14980.